Organism: Draconibacterium halophilum. Proteins placed by automatic annotation (unreviewed entries).

Sub-pathway: adenosylcobalamin from cob(II)yrinate a,c-diamide
Step 2 of 7: corrinoid adenosyltransferase (EC 2.5.1.17). Genes: G0Q07_11605 (A0A6C0RDX6)
  2 cob(II)alamin + reduced [electron-transfer flavoprotein] + 2 ATP = 2 adenosylcob(III)alamin + 2 triphosphate + oxidized [electron-transfer flavoprotein] + 3 H(+) [RHEA:28671]
  2 cob(II)yrinate a,c diamide + reduced [electron-transfer flavoprotein] + 2 ATP = 2 adenosylcob(III)yrinate a,c-diamide + 2 triphosphate + oxidized [electron-transfer flavoprotein] + 3 H(+) [RHEA:11528]
Step 5 of 7: adenosylcobinamide-phosphate guanylyltransferase (EC 2.7.7.62); adenosylcobinamide kinase (EC 2.7.1.156). Genes: cobU (G0Q07_15325, A0A6C0RFS9)
  adenosylcob(III)inamide phosphate + GTP + H(+) = adenosylcob(III)inamide-GDP + diphosphate [RHEA:22712]
  adenosylcob(III)inamide + GTP = adenosylcob(III)inamide phosphate + GDP + H(+) [RHEA:15765]
  adenosylcob(III)inamide + ATP = adenosylcob(III)inamide phosphate + ADP + H(+) [RHEA:15769]
Step 7 of 7: adenosylcobinamide-GDP ribazoletransferase (EC 2.7.8.26). Genes: G0Q07_15315 (A0A6C0RE89), cobS (G0Q07_15310, A0A6C0RG02)
  alpha-ribazole 5'-phosphate + adenosylcob(III)inamide-GDP = adenosylcob(III)alamin 5'-phosphate + GMP + H(+) [RHEA:23560]
  alpha-ribazole + adenosylcob(III)inamide-GDP = adenosylcob(III)alamin + GMP + H(+) [RHEA:16049]

Not placed at a step:
Other members. Genes: cobD (G0Q07_15295, A0A6C0REQ5), cobQ (G0Q07_15300, A0A6C0RH50)

Pathway: adenosylcobalamin biosynthesis (cofactor biosynthesis) in Draconibacterium halophilum.
